# Oxidative phosphorylation - Anaerococcus vaginalis
KEGG pathway avg00190
Organism: Anaerococcus vaginalis (Prokaryotes > Bacteria > other Bacillota > Anaerococcus)
Derived from the reference map by orthology, which does not show that the pathway is active here.
Class: Metabolism > Energy metabolism

Reactions:
  Ubiquinone + NADH + H+ => Ubiquinol + NAD+. Ubiquinone + NADH + H+ + 4 H+ <=> Ubiquinol + NAD+ + 4 H+ (R11945, EC 7.1.1.2). Catalysed by NADH-quinone oxidoreductase subunit E: I6H45_02370, nuoE (I6H45_01915); NADH-quinone oxidoreductase subunit F: I6H45_01920.

Other genes on the map:
  I6H45_05230: V-type ATP synthase subunit A [K02117; EC 7.1.2.2, 7.2.2.1]
  I6H45_08595: V-type ATP synthase subunit A [K02117; EC 7.1.2.2, 7.2.2.1]
  I6H45_05225: V-type ATP synthase subunit B [K02118]
  I6H45_08590: V-type ATP synthase subunit B [K02118]
  I6H45_05260: V-type ATPase subunit [K02119]
  I6H45_08605: V-type ATP synthase subunit C [K02119]
  I6H45_05220: V-type ATP synthase subunit D [K02120]
  I6H45_08585: V-type ATP synthase subunit D [K02120]
  I6H45_08610: V-type ATP synthase subunit E [K02121]
  I6H45_05240: V-type ATP synthase subunit F [K02122]
  I6H45_08600: V-type ATP synthase subunit F [K02122]
  I6H45_08625: V-type ATP synthase subunit H [K02107]
  I6H45_05250: H(+)-transporting ATPase [K02123]
  I6H45_08620: V-type ATP synthase subunit I [K02123]
  I6H45_05245: ATPase [K02124]
  I6H45_08615: V-type ATP synthase subunit K [K02124]
  I6H45_01530: putative manganese-dependent inorganic diphosphatase [K15986; EC 3.6.1.1]

Modules complete in this genome:
  V/A-type ATPase, prokaryotes (M00159)
